superpathway of coenzyme A biosynthesis III (mammals) in Chondrus crispus
Subsystem of ccrgem Chondrus 1.3, a genome-scale metabolic model of Chondrus crispus. It holds 4 reactions and 6 genes.

reaction | equation | compartment | EC | gene rule | PMID
N-[(R)-4'-Phosphopantothenoyl]-L-cysteine carboxy-lyase | H+ + R-4'-phosphopantothenoyl-L-cysteine => 4'-phosphopantetheine + CO2 | cytosol | - | CHC_T00003170001_1 | -
ATP:pantetheine-4'-phosphate adenylyltransferase | H+ + 4'-phosphopantetheine + ATP => 3'-dephospho-CoA + diphosphate | cytosol | - | CHC_T00003078001_1 | -
ATP:dephospho-CoA 3'-phosphotransferase | 3'-dephospho-CoA + ATP => CoA + ADP + H+ | cytosol | - | CHC_T00006507001_1 | -
ATP:pantothenate 4'-phosphotransferase | ATP + (R)-pantothenate => (R)-4'-phosphopantothenate + H+ + ADP | cytosol | - | (CHC_T00002103001_1) or (CHC_T00002958001_1) or (CHC_T00006632001_1) | -